Organism: Eucalyptus grandis
Source: MapMan bin assignment (MapMan 3, Phytozome 201)

Genes assigned to this bin (1):
- XM_030631248.1

MapMan bin: minor CHO metabolism > raffinose family > stachyose synthases
Identifier: 3.1.3
Parent bin: minor CHO metabolism > raffinose family
